Pyrimidine metabolism in Photobacterium phosphoreum
Subsystem of Photobacterium_phosphoreum_S49_bc44_testmultiplegenomes (TheMEMOLab/SalmonMicrobialGenomeAtlas_SMGA), a genome-scale metabolic model of Photobacterium phosphoreum. It holds 64 reactions and 48 genes.
The model file names no subsystems; reactions are grouped by the subsystem or pathway that their identifiers have in BiGG, VMH, KEGG or MetaCyc, so a group may be only a fragment of its pathway.

1. ATP 2 deoxy 5 hydroxymethylcytidine 5 diphosphate phosphotransferase (R_rxn00107), EC 2.7.4.6
   ATP + 2do5hmc5dp -> ADP + 2do5hmc5tp  (cytosol)
   Genes: Photobacterium_phosphoreum_S49_bc44__testmultiplegenomes.RAST.CDS.1225

2. ATP UDP phosphotransferase (R_rxn00117), EC 2.7.4.6
   ATP + UDP <-> ADP + UTP  (cytosol)
   Genes: Photobacterium_phosphoreum_S49_bc44__testmultiplegenomes.RAST.CDS.1225

3. UTP cytidine 5 phosphotransferase (R_rxn00368), EC 2.7.1.48
   UTP + Cytidine -> H+ + UDP + CMP  (cytosol)
   Genes: Photobacterium_phosphoreum_S49_bc44__testmultiplegenomes.RAST.CDS.3042

4. UTP ammonia ligase ADP forming (R_rxn00410), EC 6.3.4.2
   ATP + Ammonium + UTP -> 2 H+ + ADP + Phosphate + CTP  (cytosol)
   Genes: Photobacterium_phosphoreum_S49_bc44__testmultiplegenomes.RAST.CDS.2473

5. CTP diphosphohydrolase diphosphate forming (R_rxn00367), EC 3.6.1.-, 3.6.1.65, 3.6.1.8
   H2O + CTP -> 2 H+ + Diphosphate + CMP  (cytosol)
   Genes: Photobacterium_phosphoreum_S49_bc44__testmultiplegenomes.RAST.CDS.2472

6. CTP aminohydrolase (R_rxn00407), EC 3.5.4.13
   H2O + H+ + CTP -> Ammonium + UTP  (cytosol)
   Genes: Photobacterium_phosphoreum_S49_bc44__testmultiplegenomes.RAST.CDS.3043

7. UTP L glutamine amido ligase ADP forming (R_rxn00412), EC 6.3.4.2
   ATP + H2O + L-Glutamine + UTP -> 2 H+ + ADP + Phosphate + L-Glutamate + CTP  (cytosol)
   Genes: Photobacterium_phosphoreum_S49_bc44__testmultiplegenomes.RAST.CDS.2473

8. ATP CDP phosphotransferase (R_rxn00409), EC 2.7.4.6
   ATP + CDP <-> ADP + CTP  (cytosol)
   Genes: Photobacterium_phosphoreum_S49_bc44__testmultiplegenomes.RAST.CDS.1225

9. 2 Deoxyuridine 5 triphosphate oxydized thioredoxin 2 oxidoreductase (R_rxn05235), EC 1.17.4.2
   CTP + Reduced thioredoxin -> H2O + DCTP + Oxidized thioredoxin  (cytosol)
   Genes: Photobacterium_phosphoreum_S49_bc44__testmultiplegenomes.RAST.CDS.3718

10. dCTP aminohydrolase (R_rxn01672), EC 3.5.4.13
   H2O + H+ + DCTP -> Ammonium + DUTP  (cytosol)
   Genes: Photobacterium_phosphoreum_S49_bc44__testmultiplegenomes.RAST.CDS.3043

11. dUTP nucleotidohydrolase (R_rxn01519), EC 3.6.1.19, 3.6.1.23
   H2O + DUTP -> 2 H+ + Diphosphate + DUMP  (cytosol)
   Genes: Photobacterium_phosphoreum_S49_bc44__testmultiplegenomes.RAST.CDS.2079

12. ATP dUMP phosphotransferase (R_rxn01517), EC 2.7.4.4, 2.7.4.9
   ATP + H+ + DUMP <-> ADP + DUDP  (cytosol)
   Genes: Photobacterium_phosphoreum_S49_bc44__testmultiplegenomes.RAST.CDS.3064

13. ATP dUDP phosphotransferase (R_rxn01678), EC 2.7.4.6
   ATP + DUDP <-> ADP + DUTP  (cytosol)
   Genes: Photobacterium_phosphoreum_S49_bc44__testmultiplegenomes.RAST.CDS.1225

14. dUTP uridine 5 phosphotransferase (R_rxn01679), EC 2.7.1.48
   Uridine + DUTP <-> H+ + UMP + DUDP  (cytosol)
   Genes: Photobacterium_phosphoreum_S49_bc44__testmultiplegenomes.RAST.CDS.3042

15. dUTP cytidine 5 phosphotransferase (R_rxn01706), EC 2.7.1.48
   Cytidine + DUTP <-> H+ + CMP + DUDP  (cytosol)
   Genes: Photobacterium_phosphoreum_S49_bc44__testmultiplegenomes.RAST.CDS.3042

16. ATP UMP phosphotransferase (R_rxn00119), EC 2.7.4.14, 2.7.4.22, 2.7.4.4
   ATP + H+ + UMP <-> ADP + UDP  (cytosol)
   Genes: Photobacterium_phosphoreum_S49_bc44__testmultiplegenomes.RAST.CDS.2586

17. Uridine 5 monophosphate phosphohydrolase (R_rxn00708), EC 3.1.3.5
   H2O + UMP -> Phosphate + Uridine  (cytosol)
   Genes: (Photobacterium_phosphoreum_S49_bc44__testmultiplegenomes.RAST.CDS.1974 or Photobacterium_phosphoreum_S49_bc44__testmultiplegenomes.RAST.CDS.2479 or Photobacterium_phosphoreum_S49_bc44__testmultiplegenomes.RAST.CDS.1261) or (Photobacterium_phosphoreum_S49_bc44__testmultiplegenomes.RAST.CDS.4310 or Photobacterium_phosphoreum_S49_bc44__testmultiplegenomes.RAST.CDS.3026 or Photobacterium_phosphoreum_S49_bc44__testmultiplegenomes.RAST.CDS.2697 or Photobacterium_phosphoreum_S49_bc44__testmultiplegenomes.RAST.CDS.4735 or Photobacterium_phosphoreum_S49_bc44__testmultiplegenomes.RAST.CDS.3027 or Photobacterium_phosphoreum_S49_bc44__testmultiplegenomes.RAST.CDS.4311 or Photobacterium_phosphoreum_S49_bc44__testmultiplegenomes.RAST.CDS.2696) or Photobacterium_phosphoreum_S49_bc44__testmultiplegenomes.RAST.CDS.2479

18. ATP uridine 5 phosphotransferase (R_rxn00709), EC 2.7.1.48
   ATP + Uridine -> H+ + ADP + UMP  (cytosol)
   Genes: Photobacterium_phosphoreum_S49_bc44__testmultiplegenomes.RAST.CDS.3042

19. ITP uridine 5 phosphotransferase (R_rxn00715), EC 2.7.1.48
   ITP + Uridine <-> H+ + UMP + IDP  (cytosol)
   Genes: Photobacterium_phosphoreum_S49_bc44__testmultiplegenomes.RAST.CDS.3042

20. ITP cytidine 5 phosphotransferase (R_rxn00707), EC 2.7.1.48
   Cytidine + ITP <-> H+ + CMP + IDP  (cytosol)
   Genes: Photobacterium_phosphoreum_S49_bc44__testmultiplegenomes.RAST.CDS.3042

21. dATP uridine 5 phosphotransferase (R_rxn01129), EC 2.7.1.48
   Uridine + DATP <-> H+ + UMP + DADP  (cytosol)
   Genes: Photobacterium_phosphoreum_S49_bc44__testmultiplegenomes.RAST.CDS.3042

22. dATP cytidine 5 phosphotransferase (R_rxn01128), EC 2.7.1.48
   Cytidine + DATP <-> H+ + CMP + DADP  (cytosol)
   Genes: Photobacterium_phosphoreum_S49_bc44__testmultiplegenomes.RAST.CDS.3042

23. dGTP uridine 5 phosphotransferase (R_rxn01370), EC 2.7.1.48
   Uridine + DGTP <-> H+ + UMP + DGDP  (cytosol)
   Genes: Photobacterium_phosphoreum_S49_bc44__testmultiplegenomes.RAST.CDS.3042

24. dGTP cytidine 5 phosphotransferase (R_rxn01510), EC 2.7.1.48
   Cytidine + DGTP <-> H+ + CMP + DGDP  (cytosol)
   Genes: Photobacterium_phosphoreum_S49_bc44__testmultiplegenomes.RAST.CDS.3042

25. dCTP uridine 5 phosphotransferase (R_rxn01674), EC 2.7.1.48
   Uridine + DCTP <-> H+ + UMP + DCDP  (cytosol)
   Genes: Photobacterium_phosphoreum_S49_bc44__testmultiplegenomes.RAST.CDS.3042

26. ATP dCMP phosphotransferase (R_rxn01219), EC 2.7.4.14, 2.7.4.25
   ATP + H+ + DCMP <-> ADP + DCDP  (cytosol)
   Genes: Photobacterium_phosphoreum_S49_bc44__testmultiplegenomes.RAST.CDS.727

27. ATP dCDP phosphotransferase (R_rxn01673), EC 2.7.4.6
   ATP + DCDP <-> ADP + DCTP  (cytosol)
   Genes: Photobacterium_phosphoreum_S49_bc44__testmultiplegenomes.RAST.CDS.1225

28. dCTP cytidine 5 phosphotransferase (R_rxn01705), EC 2.7.1.48
   Cytidine + DCTP <-> H+ + CMP + DCDP  (cytosol)
   Genes: Photobacterium_phosphoreum_S49_bc44__testmultiplegenomes.RAST.CDS.3042

29. UTP uridine 5 phosphotransferase (R_rxn00712), EC 2.7.1.48
   UTP + Uridine -> H+ + UDP + UMP  (cytosol)
   Genes: Photobacterium_phosphoreum_S49_bc44__testmultiplegenomes.RAST.CDS.3042

30. GTP uridine 5 phosphotransferase (R_rxn00713), EC 2.7.1.48
   GTP + Uridine -> H+ + UMP + GDP  (cytosol)
   Genes: Photobacterium_phosphoreum_S49_bc44__testmultiplegenomes.RAST.CDS.3042

31. Uridine phosphate alpha D ribosyltransferase (R_rxn01366), EC 2.4.2.2, 2.4.2.3
   Phosphate + Uridine <-> Uracil + Alpha-D-Ribose 1-phosphate  (cytosol)
   Genes: Photobacterium_phosphoreum_S49_bc44__testmultiplegenomes.RAST.CDS.3095

32. UMP diphosphate phospho alpha D ribosyltransferase (R_rxn00711), EC 2.4.2.9
   5-Phospho-alpha-D-ribose 1-diphosphate + Uracil -> H+ + Diphosphate + UMP  (cytosol)
   Genes: Photobacterium_phosphoreum_S49_bc44__testmultiplegenomes.RAST.CDS.2637

33. deoxyuridine orthophosphate 2 deoxy D ribosyltransferase (R_rxn01799), EC 2.4.2.1, 2.4.2.23, 2.4.2.3
   Phosphate + Deoxyuridine <-> Uracil + 2-Deoxy-D-ribose 1-phosphate  (cytosol)
   Genes: Photobacterium_phosphoreum_S49_bc44__testmultiplegenomes.RAST.CDS.2840 or Photobacterium_phosphoreum_S49_bc44__testmultiplegenomes.RAST.CDS.4253 or Photobacterium_phosphoreum_S49_bc44__testmultiplegenomes.RAST.CDS.2579 or Photobacterium_phosphoreum_S49_bc44__testmultiplegenomes.RAST.CDS.1336

34. thymidine phosphate deoxy alpha D ribosyltransferase (R_rxn01146), EC 2.4.2.2, 2.4.2.4
   Phosphate + Thymidine <-> Thymine + 2-Deoxy-D-ribose 1-phosphate  (cytosol)
   Genes: Photobacterium_phosphoreum_S49_bc44__testmultiplegenomes.RAST.CDS.1339 or Photobacterium_phosphoreum_S49_bc44__testmultiplegenomes.RAST.CDS.1338

35. dTTP uridine 5 phosphotransferase (R_rxn01516), EC 2.7.1.48
   Uridine + DTTP -> H+ + UMP + DTDP  (cytosol)
   Genes: Photobacterium_phosphoreum_S49_bc44__testmultiplegenomes.RAST.CDS.3042

36. ATP dTDP phosphotransferase (R_rxn01512), EC 2.7.4.6
   ATP + DTDP <-> ADP + DTTP  (cytosol)
   Genes: Photobacterium_phosphoreum_S49_bc44__testmultiplegenomes.RAST.CDS.1225

37. dTTP cytidine 5 phosphotransferase (R_rxn01515), EC 2.7.1.48
   Cytidine + DTTP -> H+ + CMP + DTDP  (cytosol)
   Genes: Photobacterium_phosphoreum_S49_bc44__testmultiplegenomes.RAST.CDS.3042

38. ATP dTMP phosphotransferase (R_rxn01513), EC 2.7.4.12, 2.7.4.13, 2.7.4.9
   ATP + H+ + DTMP <-> ADP + DTDP  (cytosol)
   Genes: Photobacterium_phosphoreum_S49_bc44__testmultiplegenomes.RAST.CDS.3064

39. 5 10 Methylenetetrahydrofolate dUMP C methyltransferase (R_rxn01520), EC 2.1.1.45
   5,10-Methylenetetrahydrofolate + DUMP -> 7,8-Dihydrofolate + DTMP  (cytosol)
   Genes: Photobacterium_phosphoreum_S49_bc44__testmultiplegenomes.RAST.CDS.1395

40. Thymidylate 5 phosphohydrolase (R_rxn01145), EC 3.1.3.35, 3.1.3.5
   H2O + DTMP -> Phosphate + Thymidine  (cytosol)
   Genes: (Photobacterium_phosphoreum_S49_bc44__testmultiplegenomes.RAST.CDS.2479 or Photobacterium_phosphoreum_S49_bc44__testmultiplegenomes.RAST.CDS.1261 or Photobacterium_phosphoreum_S49_bc44__testmultiplegenomes.RAST.CDS.1974) or (Photobacterium_phosphoreum_S49_bc44__testmultiplegenomes.RAST.CDS.3027 or Photobacterium_phosphoreum_S49_bc44__testmultiplegenomes.RAST.CDS.4735 or Photobacterium_phosphoreum_S49_bc44__testmultiplegenomes.RAST.CDS.4311 or Photobacterium_phosphoreum_S49_bc44__testmultiplegenomes.RAST.CDS.2696 or Photobacterium_phosphoreum_S49_bc44__testmultiplegenomes.RAST.CDS.3026 or Photobacterium_phosphoreum_S49_bc44__testmultiplegenomes.RAST.CDS.4310 or Photobacterium_phosphoreum_S49_bc44__testmultiplegenomes.RAST.CDS.2697) or Photobacterium_phosphoreum_S49_bc44__testmultiplegenomes.RAST.CDS.2479

41. ATP thymidine 5 phosphotransferase (R_rxn01143), EC 2.7.1.21
   ATP + Thymidine -> H+ + ADP + DTMP  (cytosol)
   Genes: Photobacterium_phosphoreum_S49_bc44__testmultiplegenomes.RAST.CDS.853

42. 2 Deoxyuridine 5 monophosphate phosphohydrolase (R_rxn01521), EC 3.1.3.5
   H2O + DUMP -> Phosphate + Deoxyuridine  (cytosol)
   Genes: Photobacterium_phosphoreum_S49_bc44__testmultiplegenomes.RAST.CDS.2479 or Photobacterium_phosphoreum_S49_bc44__testmultiplegenomes.RAST.CDS.2479 or (Photobacterium_phosphoreum_S49_bc44__testmultiplegenomes.RAST.CDS.2696 or Photobacterium_phosphoreum_S49_bc44__testmultiplegenomes.RAST.CDS.4311 or Photobacterium_phosphoreum_S49_bc44__testmultiplegenomes.RAST.CDS.3027 or Photobacterium_phosphoreum_S49_bc44__testmultiplegenomes.RAST.CDS.4735 or Photobacterium_phosphoreum_S49_bc44__testmultiplegenomes.RAST.CDS.2697 or Photobacterium_phosphoreum_S49_bc44__testmultiplegenomes.RAST.CDS.4310 or Photobacterium_phosphoreum_S49_bc44__testmultiplegenomes.RAST.CDS.3026) or (Photobacterium_phosphoreum_S49_bc44__testmultiplegenomes.RAST.CDS.2479 or Photobacterium_phosphoreum_S49_bc44__testmultiplegenomes.RAST.CDS.1261 or Photobacterium_phosphoreum_S49_bc44__testmultiplegenomes.RAST.CDS.1974)

43. ATP deoxyuridine 5 phosphotransferase (R_rxn01518), EC 2.7.1.21
   ATP + Deoxyuridine -> H+ + ADP + DUMP  (cytosol)
   Genes: Photobacterium_phosphoreum_S49_bc44__testmultiplegenomes.RAST.CDS.853

44. Uridine triphosphate pyrophosphohydrolase (R_rxn00463), EC 3.6.1.19, 3.6.1.8
   H2O + UTP -> 2 H+ + Diphosphate + UMP  (cytosol)
   Genes: Photobacterium_phosphoreum_S49_bc44__testmultiplegenomes.RAST.CDS.2472

45. 2 Deoxyuridine 5 triphosphate oxydized thioredoxin 2 oxidoreductase (R_rxn05236), EC 1.17.4.2
   UTP + Reduced thioredoxin -> H2O + DUTP + Oxidized thioredoxin  (cytosol)
   Genes: Photobacterium_phosphoreum_S49_bc44__testmultiplegenomes.RAST.CDS.3718

46. UDP glucose glucophosphohydrolase (R_rxn00212), EC 3.6.1.45, 3.6.1.8, 3.6.1.9
   H2O + UDPglucose -> 2 H+ + UMP + D-Glucose 1-phosphate  (cytosol)
   Genes: Photobacterium_phosphoreum_S49_bc44__testmultiplegenomes.RAST.CDS.2697 or Photobacterium_phosphoreum_S49_bc44__testmultiplegenomes.RAST.CDS.2696

47. Cytidine 5 monophosphate phosphoribohydrolase (R_rxn00362), EC 3.2.2.10
   H2O + CMP <-> Alpha-D-Ribose 5-phosphate + Cytosine  (cytosol)
   Genes: Photobacterium_phosphoreum_S49_bc44__testmultiplegenomes.RAST.CDS.2559

48. Cytidine 5 monophosphate phosphohydrolase (R_rxn00363), EC 3.1.3.5, 3.1.3.91
   H2O + CMP -> Phosphate + Cytidine  (cytosol)
   Genes: (Photobacterium_phosphoreum_S49_bc44__testmultiplegenomes.RAST.CDS.1261 or Photobacterium_phosphoreum_S49_bc44__testmultiplegenomes.RAST.CDS.2479 or Photobacterium_phosphoreum_S49_bc44__testmultiplegenomes.RAST.CDS.1974) or (Photobacterium_phosphoreum_S49_bc44__testmultiplegenomes.RAST.CDS.2697 or Photobacterium_phosphoreum_S49_bc44__testmultiplegenomes.RAST.CDS.3026 or Photobacterium_phosphoreum_S49_bc44__testmultiplegenomes.RAST.CDS.4310 or Photobacterium_phosphoreum_S49_bc44__testmultiplegenomes.RAST.CDS.4311 or Photobacterium_phosphoreum_S49_bc44__testmultiplegenomes.RAST.CDS.2696 or Photobacterium_phosphoreum_S49_bc44__testmultiplegenomes.RAST.CDS.3027 or Photobacterium_phosphoreum_S49_bc44__testmultiplegenomes.RAST.CDS.4735) or Photobacterium_phosphoreum_S49_bc44__testmultiplegenomes.RAST.CDS.2479

49. ATP cytidine 5 phosphotransferase (R_rxn00365), EC 2.7.1.-, 2.7.1.213, 2.7.1.48
   ATP + Cytidine -> H+ + ADP + CMP  (cytosol)
   Genes: Photobacterium_phosphoreum_S49_bc44__testmultiplegenomes.RAST.CDS.3042

50. GTP cytidine 5 phosphotransferase (R_rxn00369), EC 2.7.1.-, 2.7.1.48
   GTP + Cytidine -> H+ + GDP + CMP  (cytosol)
   Genes: Photobacterium_phosphoreum_S49_bc44__testmultiplegenomes.RAST.CDS.3042

51. Cytidine aminohydrolase (R_rxn01368), EC 3.5.4.5
   H2O + H+ + Cytidine -> Ammonium + Uridine  (cytosol)
   Genes: Photobacterium_phosphoreum_S49_bc44__testmultiplegenomes.RAST.CDS.137

52. ATP CMP phosphotransferase (R_rxn00364), EC 2.7.4.14, 2.7.4.25
   ATP + H+ + CMP <-> ADP + CDP  (cytosol)
   Genes: Photobacterium_phosphoreum_S49_bc44__testmultiplegenomes.RAST.CDS.727

53. 2 Deoxycytidine diphosphate oxidized thioredoxin 2 oxidoreductase (R_rxn06076), EC 1.17.4.1
   CDP + Reduced thioredoxin -> H2O + DCDP + Oxidized thioredoxin  (cytosol)
   Genes: (Photobacterium_phosphoreum_S49_bc44__testmultiplegenomes.RAST.CDS.188 and Photobacterium_phosphoreum_S49_bc44__testmultiplegenomes.RAST.CDS.187 and Photobacterium_phosphoreum_S49_bc44__testmultiplegenomes.RAST.CDS.186) or Photobacterium_phosphoreum_S49_bc44__testmultiplegenomes.RAST.CDS.745 or Photobacterium_phosphoreum_S49_bc44__testmultiplegenomes.RAST.CDS.744

54. hydrogen carbonate L glutamine amido ligase ADP forming carbamate phosphorylating (R_rxn00414), EC 6.3.5.5
   2 ATP + H2O + L-Glutamine + Bicarbonate -> 2 H+ + 2 ADP + Phosphate + L-Glutamate + Carbamoyl phosphate  (cytosol)
   Genes: Photobacterium_phosphoreum_S49_bc44__testmultiplegenomes.RAST.CDS.1373 and Photobacterium_phosphoreum_S49_bc44__testmultiplegenomes.RAST.CDS.1374

55. carbamoyl phosphate L aspartate carbamoyltransferase (R_rxn01018), EC 2.1.3.2
   Carbamoyl phosphate + L-Aspartate -> H+ + Phosphate + N-Carbamoyl-L-aspartate  (cytosol)
   Genes: Photobacterium_phosphoreum_S49_bc44__testmultiplegenomes.RAST.CDS.1502 or Photobacterium_phosphoreum_S49_bc44__testmultiplegenomes.RAST.CDS.1503

56. S dihydroorotate amidohydrolase (R_rxn01465), EC 3.5.2.3
   H2O + dhor_S <-> H+ + N-Carbamoyl-L-aspartate  (cytosol)
   Genes: Photobacterium_phosphoreum_S49_bc44__testmultiplegenomes.RAST.CDS.677

57. 2 Deoxycytidine 5 monophosphate phosphohydrolase (R_rxn01218), EC 3.1.3.-, 3.1.3.5
   H2O + DCMP -> Phosphate + Deoxycytidine  (cytosol)
   Genes: Photobacterium_phosphoreum_S49_bc44__testmultiplegenomes.RAST.CDS.2479 or (Photobacterium_phosphoreum_S49_bc44__testmultiplegenomes.RAST.CDS.2697 or Photobacterium_phosphoreum_S49_bc44__testmultiplegenomes.RAST.CDS.4310 or Photobacterium_phosphoreum_S49_bc44__testmultiplegenomes.RAST.CDS.3026 or Photobacterium_phosphoreum_S49_bc44__testmultiplegenomes.RAST.CDS.4311 or Photobacterium_phosphoreum_S49_bc44__testmultiplegenomes.RAST.CDS.2696 or Photobacterium_phosphoreum_S49_bc44__testmultiplegenomes.RAST.CDS.4735 or Photobacterium_phosphoreum_S49_bc44__testmultiplegenomes.RAST.CDS.3027) or (Photobacterium_phosphoreum_S49_bc44__testmultiplegenomes.RAST.CDS.2479 or Photobacterium_phosphoreum_S49_bc44__testmultiplegenomes.RAST.CDS.1261 or Photobacterium_phosphoreum_S49_bc44__testmultiplegenomes.RAST.CDS.1974)

58. Deoxycytidine aminohydrolase (R_rxn01800), EC 3.5.4.14, 3.5.4.5
   H2O + H+ + Deoxycytidine -> Ammonium + Deoxyuridine  (cytosol)
   Genes: Photobacterium_phosphoreum_S49_bc44__testmultiplegenomes.RAST.CDS.137

59. Orotidine 5 phosphate diphosphate phospho alpha D ribosyl transferase (R_rxn01362), EC 2.4.2.10
   5-Phospho-alpha-D-ribose 1-diphosphate + Orotate -> H+ + Diphosphate + Orotidine 5'-phosphate  (cytosol)
   Genes: Photobacterium_phosphoreum_S49_bc44__testmultiplegenomes.RAST.CDS.2076

60. orotidine 5 phosphate carboxy lyase UMP forming (R_rxn00710), EC 4.1.1.23
   H+ + Orotidine 5'-phosphate -> CO2 + UMP  (cytosol)
   Genes: Photobacterium_phosphoreum_S49_bc44__testmultiplegenomes.RAST.CDS.722

61. 2 3 Cyclic UMP 3 nucleotidohydrolase (R_rxn02522), EC 3.1.4.16
   H2O + 2',3'-Cyclic UMP -> H+ + 3 UMP  (cytosol)
   Genes: Photobacterium_phosphoreum_S49_bc44__testmultiplegenomes.RAST.CDS.3026 or Photobacterium_phosphoreum_S49_bc44__testmultiplegenomes.RAST.CDS.3027 or Photobacterium_phosphoreum_S49_bc44__testmultiplegenomes.RAST.CDS.1607 or Photobacterium_phosphoreum_S49_bc44__testmultiplegenomes.RAST.CDS.1606

62. 2 3 Cyclic CMP 3 nucleotidohydrolase (R_rxn02762), EC 3.1.4.16
   H2O + 2',3'-Cyclic CMP -> H+ + 3 CMP  (cytosol)
   Genes: Photobacterium_phosphoreum_S49_bc44__testmultiplegenomes.RAST.CDS.3026 or Photobacterium_phosphoreum_S49_bc44__testmultiplegenomes.RAST.CDS.1606 or Photobacterium_phosphoreum_S49_bc44__testmultiplegenomes.RAST.CDS.3027 or Photobacterium_phosphoreum_S49_bc44__testmultiplegenomes.RAST.CDS.1607

63. NADPH oxidized thioredoxin oxidoreductase (R_rxn05289), EC 1.6.4.5, 1.8.1.9
   Nicotinamide adenine dinucleotide phosphate + Reduced thioredoxin -> H+ + Nicotinamide adenine dinucleotide phosphate - reduced + Oxidized thioredoxin  (cytosol)
   Genes: Photobacterium_phosphoreum_S49_bc44__testmultiplegenomes.RAST.CDS.3015 or Photobacterium_phosphoreum_S49_bc44__testmultiplegenomes.RAST.CDS.3016

64. 2 Deoxyuridine 5 diphosphate oxidized thioredoxin 2 oxidoreductase (R_rxn06075), EC 1.17.4.1
   UDP + Reduced thioredoxin -> H2O + DUDP + Oxidized thioredoxin  (cytosol)
   Genes: (Photobacterium_phosphoreum_S49_bc44__testmultiplegenomes.RAST.CDS.187 and Photobacterium_phosphoreum_S49_bc44__testmultiplegenomes.RAST.CDS.186 and Photobacterium_phosphoreum_S49_bc44__testmultiplegenomes.RAST.CDS.188) or Photobacterium_phosphoreum_S49_bc44__testmultiplegenomes.RAST.CDS.745 or Photobacterium_phosphoreum_S49_bc44__testmultiplegenomes.RAST.CDS.744